3,4-dihydroxybenzoate biosynthesis in Aspergillus fumigatiaffinis

Class: Aromatic compound metabolism. Proteins placed by automatic annotation (unreviewed entries).

Sub-pathway: 3,4-dihydroxybenzoate from 3-dehydroquinate
Step 1 of 2: 3-dehydroquinate dehydratase (EC 4.2.1.10). Genes: qutE (CNMCM6805_005165, A0A8H4M1Z9)
  3-dehydroquinate = 3-dehydroshikimate + H2O [RHEA:21096]
